Alanine, aspartate and glutamate metabolism - Paludibacterium flexuosum
KEGG pathway pflx00250
Organism: Paludibacterium flexuosum (Prokaryotes > Bacteria > Betaproteobacteria > Paludibacterium)
Genes are placed on KEGG's reference pathway by orthology. The organism may not use every step.
Only part of this genome's gene assignments is listed here.
Class: Metabolism > Amino acid metabolism

Reactions:
- L-Glutamate <=> Ammonia + 2-Oxoglutarate. L-Glutamate + NADP+ + H2O <=> 2-Oxoglutarate + Ammonia + NADPH + H+ (R00248, EC 1.4.1.13). Catalysed by glutamate synthase (NADPH) large chain: gltB (THUN1379_27750).
- L-Glutamine + 2-Oxoglutarate => L-Glutamate. 2 L-Glutamate + NADP+ <=> L-Glutamine + 2-Oxoglutarate + NADPH + H+ (R00114, EC 1.4.1.13). Catalysed by glutamate synthase (NADPH) large chain: gltB.
- L-Glutamine => Ammonia + L-Glutamate. L-Glutamine + H2O <=> L-Glutamate + Ammonia (R00256, EC 6.3.5.5). Catalysed by carbamoyl-phosphate synthase large subunit: carB (THUN1379_28520).
- L-Glutamine => Carbamoyl phosphate. 2 ATP + L-Glutamine + HCO3- + H2O <=> 2 ADP + Orthophosphate + L-Glutamate + Carbamoyl phosphate (R00575, EC 6.3.5.5). Catalysed by carbamoyl-phosphate synthase large subunit: carB.
- L-Glutamine => D-Glucosamine 6-phosphate. L-Glutamine + D-Fructose 6-phosphate <=> L-Glutamate + D-Glucosamine 6-phosphate (R00768, EC 2.6.1.16). Catalysed by glutamine---fructose-6-phosphate transaminase (isomerizing): glmS_2 (THUN1379_25420).
- L-Glutamine => 5-Phosphoribosylamine. 5-Phosphoribosylamine + Diphosphate + L-Glutamate <=> L-Glutamine + 5-Phospho-alpha-D-ribose 1-diphosphate + H2O (R01072, EC 2.4.2.14). Catalysed by amidophosphoribosyltransferase: purF (THUN1379_07440).
- (S)-1-Pyrroline-5-carboxylate <=> L-Glutamate. (S)-1-Pyrroline-5-carboxylate + NAD+ + 2 H2O <=> L-Glutamate + NADH + H+ (R00707, EC 1.2.1.88). Catalysed by RHH-type transcriptional regulator, proline utilization regulon repressor / proline dehydrogenase / delta 1-pyrroline-5-carboxylate dehydrogenase: putA (THUN1379_00070).
- (S)-1-Pyrroline-5-carboxylate <=> L-Glutamate. (S)-1-Pyrroline-5-carboxylate + NADP+ + 2 H2O <=> L-Glutamate + NADPH + H+ (R00708, EC 1.2.1.88). Catalysed by RHH-type transcriptional regulator, proline utilization regulon repressor / proline dehydrogenase / delta 1-pyrroline-5-carboxylate dehydrogenase: putA.
- L-Aspartate => Fumarate. L-Aspartate <=> Fumarate + Ammonia (R00490, EC 4.3.1.1). Catalysed by aspartate ammonia-lyase: aspA (THUN1379_11590).
- N6-(1,2-Dicarboxyethyl)-AMP => Fumarate. N6-(1,2-Dicarboxyethyl)-AMP <=> Fumarate + AMP (R01083, EC 4.3.2.2). Catalysed by adenylosuccinate lyase: purB (THUN1379_28190).
- L-Aspartate => N-Carbamoyl-L-aspartate. Carbamoyl phosphate + L-Aspartate <=> Orthophosphate + N-Carbamoyl-L-aspartate (R01397, EC 2.1.3.2). Catalysed by aspartate carbamoyltransferase regulatory subunit: pyrI (THUN1379_22710).
- N-(L-Arginino)succinate => Fumarate. N-(L-Arginino)succinate <=> Fumarate + L-Arginine (R01086, EC 4.3.2.1). Catalysed by argininosuccinate lyase: argH (THUN1379_20400).
